L-isoleucine biosynthesis in Limnohabitans planktonicus II-D5

Class: Amino-acid biosynthesis. Proteins placed by automatic annotation (unreviewed entries).

Sub-pathway: 2-oxobutanoate from L-threonine
Step 1 of 1: threonine ammonia-lyase (EC 4.3.1.19). Genes: ilvA (H663_019875, A0A2T7U8B7)
  L-threonine = 2-oxobutanoate + NH4(+) [RHEA:22108]

Sub-pathway: L-isoleucine from 2-oxobutanoate
Step 1 of 4: acetolactate synthase (EC 2.2.1.6). Genes: H663_012050 (A0A2T7UCM7), H663_012045 (A0A2T7UCW3)
  2 pyruvate + H(+) = (2S)-2-acetolactate + CO2 [RHEA:25249]
Step 2 of 4: ketol-acid reductoisomerase (NADP(+)) (EC 1.1.1.86); ketol-acid reductoisomerase [NAD(P)(+)] (EC 1.1.1.383). Genes: ilvC (H663_012040, A0A2T7UCN3)
  (2R)-2,3-dihydroxy-3-methylbutanoate + NADP(+) = (2S)-2-acetolactate + NADPH + H(+) [RHEA:22068]
  (2R,3R)-2,3-dihydroxy-3-methylpentanoate + NADP(+) = (S)-2-ethyl-2-hydroxy-3-oxobutanoate + NADPH + H(+) [RHEA:13493]
Step 3 of 4: dihydroxy-acid dehydratase (EC 4.2.1.9). Genes: ilvD (H663_012260, A0A2T7UD15)
  (2R,3R)-2,3-dihydroxy-3-methylpentanoate = (S)-3-methyl-2-oxopentanoate + H2O [RHEA:27694]
  (2R)-2,3-dihydroxy-3-methylbutanoate = 3-methyl-2-oxobutanoate + H2O [RHEA:24809]
Step 4 of 4: branched-chain-amino-acid transaminase (EC 2.6.1.42). Genes: ilvE (H663_017120, A0A2T7U9N4)
  L-leucine + 2-oxoglutarate = 4-methyl-2-oxopentanoate + L-glutamate [RHEA:18321]
  L-valine + 2-oxoglutarate = 3-methyl-2-oxobutanoate + L-glutamate [RHEA:24813]
  L-isoleucine + 2-oxoglutarate = (S)-3-methyl-2-oxopentanoate + L-glutamate [RHEA:24801]
